Organism: Psilocybe cf. subviscida. Proteins placed by automatic annotation (unreviewed entries).

Other members. Genes: D9619_008022 (A0A8H5ATV6), D9619_008830 (A0A8H5B9D9)

Pathway: L-lysine degradation via saccharopine pathway (amino-acid degradation) in Psilocybe cf. subviscida.
